Organism: Hyalomma excavatum. Proteins placed by automatic annotation (unreviewed entries).

Sub-pathway: XMP from IMP
Step 1 of 1: IMP dehydrogenase (EC 1.1.1.205). Genes: A0A131XLY7
  IMP + NAD(+) + H2O = XMP + NADH + H(+) [RHEA:11708]

Pathway: XMP biosynthesis via de novo pathway (purine metabolism) in Hyalomma excavatum.
